# p53 signaling pathway - Anser cygnoides (swan goose)
KEGG pathway acyg04115
Organism: Anser cygnoides (swan goose) (Eukaryotes > Animals > Birds > Anseriformes)
Genes are placed on KEGG's reference pathway by orthology. The organism may not use every step.
Class: Cellular Processes > Cell growth and death

p53 activation is induced by a number of stress signals, including DNA damage, oxidative stress and activated oncogenes. The p53 protein is employed as a transcriptional activator of p53-regulated genes. This results in three major outputs; cell cycle arrest, cellular senescence or apoptosis. Other p53-regulated gene functions communicate with adjacent cells, repair the damaged DNA or set up positive and negative feedback loops that enhance or attenuate the functions of the p53 protein and integrate these stress responses with other signal transduction pathways.

Interactions and regulation (reference wiring, genes placed by orthology):
Key: -> activation, -| inhibition, => induced expression, =| repressed expression, --- binding, -+- dissociation, ..> indirect effect, -/- lost interaction, ... state change.
CDKN1A/106031068 [CDKN1A] -| the complex of CDK4/CDK6 + CCND1/CCND2/CCND3; the complex of CDK2 + CCNE2/CCNE1
SFN -| the complex of CDK1 + CCNB1/CCNB2
ATM -> CHEK2 (phosphorylation)
ATR -> CHEK1 (phosphorylation)
GADD45G/GADD45B/GADD45A -| the complex of CDK1 + CCNB1/CCNB2
106042579 [TNFRSF10A_B]/106049708 [TNFRSF10A_B] ..> CASP8/106040002 [CASP8]
CASP8/106040002 [CASP8] -> CASP3
SIVA1 -| BCL2L1; BCL2
SIAH1 ..> CYCS/106030032 [CYC]
CYCS/106030032 [CYC] -> CASP9
CASP9 -> CASP3
BID ..> CYCS/106030032 [CYC]
APAF1 -> CASP9
MDM4 -> MDM2
IGFBP3 -| IGF1

Genes:
PTEN (106030781): phosphatidylinositol 3,4,5-trisphosphate 3-phosphatase and dual-specificity protein phosphatase PTEN [K01110; EC 3.1.3.16, 3.1.3.48, 3.1.3.67]
APAF1 (106036949): apoptotic protease-activating factor [K02084]
CDK1 (106031512): cyclin-dependent kinase 1 [K02087; EC 2.7.11.22, 2.7.11.23]
CDK4 (125181066): LOW QUALITY PROTEIN: cyclin-dependent kinase 4 [K02089; EC 2.7.11.22]
CDK6 (106039673): cyclin-dependent kinase 6 isoform X1 [K02091; EC 2.7.11.22]
BCL2 (106039908): apoptosis regulator Bcl-2 [K02161]
CASP3 (106035172): caspase-3 isoform X1 [K02187; EC 3.4.22.56]
CDK2 (136788017): cyclin-dependent kinase 2 [K02206; EC 2.7.11.22]
CHEK1 (106040556): serine/threonine-protein kinase Chk1 [K02216; EC 2.7.11.1]
FAS (106030038): tumor necrosis factor receptor superfamily member 6 [K04390]
106040002: caspase-8-like [K04398; EC 3.4.22.61]
CASP8 (106040004): caspase-8 isoform X1 [K04398; EC 3.4.22.61]
CASP9 (106040238): caspase-9 isoform X1 [K04399; EC 3.4.22.62]
GADD45G (106045084): growth arrest and DNA-damage-inducible protein [K04402]
GADD45B (106048205): growth arrest and DNA-damage-inducible protein [K04402]
GADD45A (125182596): growth arrest and DNA-damage-inducible protein [K04402]
CCND1 (106044779): G1/S-specific cyclin-D1 isoform X1 [K04503]
SIAH1 (106039576): E3 ubiquitin-protein ligase SIAH1 isoform X1 [K04506; EC 2.3.2.27]
BCL2L1 (106047170): bcl-2-like protein 1 [K04570]
ADGRB1 (106042199): adhesion G protein-coupled receptor B1 isoform X1 [K04596]
106042579: tumor necrosis factor receptor superfamily member 10A-like [K04722]
106049708: tumor necrosis factor receptor superfamily member 10A isoform X1 [K04722]
BID (106030927): BH3 interacting domain death agonist [K04726]
ATM (106040363): serine-protein kinase ATM isoform X1 [K04728; EC 2.7.11.1]
IGF1 (106035916): insulin-like growth factor I [K05459]
CCNB1 (106042079): G2/mitotic-specific cyclin-B1 [K05868]
CD82 (106044046): CD82 antigen [K06509]
106031068: cyclin-dependent kinase inhibitor 1A [K06625]
CDKN1A (106048467): cyclin-dependent kinase inhibitor 1A [K06625]
CCNE2 (106030499): G1/S-specific cyclin-E1 [K06626]
CCNE1 (106039599): G1/S-specific cyclin-E1 [K06626]
ATR (106036175): serine/threonine-protein kinase ATR [K06640; EC 2.7.11.1]
CHEK2 (106043894): serine/threonine-protein kinase Chk2 isoform X1 [K06641; EC 2.7.11.1]
MDM2 (106046963): E3 ubiquitin-protein ligase Mdm2 isoform X5 [K06643; EC 2.3.2.27]
SFN (106047903): stratifin [K06644]
TSC2 (106032149): tuberin isoform X1 [K07207]
106030032: cytochrome c [K08738]
CYCS (106030222): cytochrome c [K08738]
MDM4 (106041318): protein Mdm4 [K10127]
RPRM (125185022): reprimo, TP53-dependent G2 arrest mediator candidate [K10128]
GTSE1 (106042038): G-2 and S-phase expressed protein 1 [K10129]
PIDD1 (106031758): leucine-rich repeats and death domain-containing protein [K10130]
PMAIP1 (106036301): phorbol-12-myristate-13-acetate-induced protein 1 [K10131]
TP53I3 (106044510): quinone oxidoreductase PIG3 isoform X1 [K10133; EC 1.6.5.5]
EI24 (106040607): etoposide-induced 2.4 mRNA [K10134]
SHISA5 (106049193): protein shisa-5 [K10135]
106032402: TP53 apoptosis effector [K10136]
PERP (106032520): TP53 apoptosis effector [K10136]
ZMAT3 (106032025): zinc finger, matrin type 3 [K10137]
IGFBP3 (106046458): insulin-like growth factor-binding protein 3 [K10138]
SERPINB5 (106039910): serpin B5 [K10139]
DDB2 (106043656): DNA damage-binding protein 2 isoform X3 [K10140]
SESN1 (106032601): sestrin 1/3 [K10141]
SESN3 (106034153): sestrin 1/3 [K10141]
106037440: sestrin 1/3 [K10141]
STEAP3 (106039364): metalloreductase STEAP3 [K10142; EC 1.16.1.-]
COP1 (106042474): E3 ubiquitin-protein ligase COP1 [K10143; EC 2.3.2.27]
RCHY1 (106035121): RING finger and CHY zinc finger domain-containing protein 1 [K10144; EC 2.3.2.27]
CCNG1 (106034405): cyclin G1 [K10145]
CCNG2 (106043990): cyclin G2 [K10146]
PPM1D (106046841): protein phosphatase 1D isoform X1 [K10147; EC 3.1.3.16]
TP73 (106044635): tumor protein p73 [K10148]
CCND2 (106046294): G1/S-specific cyclin-D2 [K10151]
CCND3 (106045863): G1/S-specific cyclin-D3 [K10152]
RRM2 (106030813): ribonucleoside-diphosphate reductase subunit M2 [K10808; EC 1.17.4.1]
RRM2B (106035272): ribonucleoside-diphosphate reductase subunit M2 B [K10808; EC 1.17.4.1]
THBS1 (106031773): thrombospondin 1 [K16857]
GORAB (106041555): RAB6-interacting Golgin [K19748]
SESN2 (125183896): sestrin 2 [K20394]
CCNB2 (106033711): G2/mitotic-specific cyclin-B2 [K21770]
SIVA1 (106037270): apoptosis regulatory protein Siva [K22744]
AIFM2 (106031824): apoptosis-inducing factor 2 [K22745]
